Organism: Hydrococcus rivularis NIES-593. Proteins placed by automatic annotation (unreviewed entries).

Sub-pathway: pyridoxine 5'-phosphate from D-erythrose 4-phosphate
Step 4 of 5: 4-hydroxythreonine-4-phosphate dehydrogenase (EC 1.1.1.262). Genes: pdxA (NIES593_02375, A0A1U7HQT7)
  4-(phosphooxy)-L-threonine + NAD(+) = 3-amino-2-oxopropyl phosphate + CO2 + NADH [RHEA:32275]
Step 5 of 5: pyridoxine 5'-phosphate synthase (EC 2.6.99.2). Genes: pdxJ (NIES593_22450, A0A1U7H7F9)
  3-amino-2-oxopropyl phosphate + 1-deoxy-D-xylulose 5-phosphate = pyridoxine 5'-phosphate + phosphate + 2 H2O + H(+) [RHEA:15265]

Pathway: pyridoxine 5'-phosphate biosynthesis (cofactor biosynthesis) in Hydrococcus rivularis NIES-593.
